# Terpenoid backbone biosynthesis - Staphylococcus nepalensis
KEGG pathway snl00900
Organism: Staphylococcus nepalensis (Prokaryotes > Bacteria > Bacilli > Staphylococcus)
The steps and any description are KEGG's general ones. This genome's genes are matched to them by orthology.
Class: Metabolism > Metabolism of terpenoids and polyketides

Terpenoids, also known as isoprenoids, are a large class of natural products consisting of isoprene (C5) units. There are two biosynthetic pathways, the mevalonate pathway and the non-mevalonate pathway or the MEP/DOXP pathway, for the terpenoid building blocks: isopentenyl diphosphate (IPP) and dimethylallyl diphosphate (DMAPP). The action of prenyltransferases then generates higher-order building blocks: geranyl diphosphate (GPP), farsenyl diphosphate (FPP), and geranylgeranyl diphosphate (GGPP), which are the precursors of monoterpenoids (C10), sesquiterpenoids (C15), and diterpenoids (C20), respectively. Condensation of these building blocks gives rise to the precursors of sterols (C30) and carotenoids (C40). The MEP/DOXP pathway is absent in higher animals and fungi, but in green plants the MEP/DOXP and mevalonate pathways co-exist in separate cellular compartments. The MEP/DOXP pathway, operating in the plastids, is responsible for the formation of essential oil monoterpenes and linalyl acetate, some sesquiterpenes, diterpenes, and carotenoids and phytol. The mevalonate pathway, operating in the cytosol, gives rise to triterpenes, sterols, and most sesquiterpenes.

C10-C20 isoprenoid biosynthesis, bacteria (module M00364, complete in this genome)
1) Dimethylallyl diphosphate + Isopentenyl diphosphate => Geranyl diphosphate. Dimethylallyl diphosphate + Isopentenyl diphosphate <=> Diphosphate + Geranyl diphosphate (R01658, EC 2.5.1.1). Catalysed by geranylgeranyl diphosphate synthase, type II: BJD96_06740.
2) Geranyl diphosphate + Isopentenyl diphosphate => trans,trans-Farnesyl diphosphate. Geranyl diphosphate + Isopentenyl diphosphate <=> Diphosphate + trans,trans-Farnesyl diphosphate (R02003, EC 2.5.1.10). Catalysed by geranylgeranyl diphosphate synthase, type II: BJD96_06740.
3) trans,trans-Farnesyl diphosphate + Isopentenyl diphosphate => Geranylgeranyl diphosphate. trans,trans-Farnesyl diphosphate + Isopentenyl diphosphate <=> Diphosphate + Geranylgeranyl diphosphate (R02061, EC 2.5.1.29). Catalysed by geranylgeranyl diphosphate synthase, type II: BJD96_06740.

C5 isoprenoid biosynthesis, mevalonate pathway (module M00095, partly present)
1) Acetyl-CoA <=> Acetoacetyl-CoA. 2 Acetyl-CoA <=> CoA + Acetoacetyl-CoA (R00238, EC 2.3.1.9). Catalysed by acetyl-CoA C-acetyltransferase: BJD96_02060, BJD96_12020.
2) Acetoacetyl-CoA + Acetyl-CoA => (S)-3-Hydroxy-3-methylglutaryl-CoA. (S)-3-Hydroxy-3-methylglutaryl-CoA + CoA <=> Acetyl-CoA + H2O + Acetoacetyl-CoA (R01978, EC 2.3.3.10). Catalysed by hydroxymethylglutaryl-CoA synthase: BJD96_02055.
3) (S)-3-Hydroxy-3-methylglutaryl-CoA => (R)-Mevalonate. Reaction R02082. No gene is listed for this step.
4) (R)-Mevalonate => (R)-5-Phosphomevalonate. ATP + (R)-Mevalonate <=> ADP + (R)-5-Phosphomevalonate (R02245, EC 2.7.1.36). Catalysed by mevalonate kinase: BJD96_11930.
5) (R)-5-Phosphomevalonate => (R)-5-Diphosphomevalonate. ATP + (R)-5-Phosphomevalonate <=> ADP + (R)-5-Diphosphomevalonate (R03245, EC 2.7.4.2). Catalysed by phosphomevalonate kinase: BJD96_11920.
6) (R)-5-Diphosphomevalonate => Isopentenyl diphosphate. ATP + (R)-5-Diphosphomevalonate <=> ADP + Orthophosphate + Isopentenyl diphosphate + CO2 (R01121, EC 4.1.1.33). Catalysed by diphosphomevalonate decarboxylase: BJD96_11925.
7) Isopentenyl diphosphate <=> Dimethylallyl diphosphate (R01123, EC 5.3.3.2). Catalysed by isopentenyl-diphosphate Delta-isomerase: BJD96_03105.

Further reactions
(S)-3-Hydroxy-3-methylglutaryl-CoA <=> (R)-Mevalonate. (R)-Mevalonate + CoA + 2 NAD+ <=> (S)-3-Hydroxy-3-methylglutaryl-CoA + 2 NADH + 2 H+ (R02081, EC 1.1.1.88). Catalysed by hydroxymethylglutaryl-CoA reductase: BJD96_02065.
4-(Cytidine 5'-diphospho)-2-C-methyl-D-erythritol => 2-Phospho-4-(cytidine 5'-diphospho)-2-C-methyl-D-erythritol. 4-(Cytidine 5'-diphospho)-2-C-methyl-D-erythritol + ATP <=> 2-Phospho-4-(cytidine 5'-diphospho)-2-C-methyl-D-erythritol + ADP (R05634, EC 2.7.1.148). Catalysed by 4-diphosphocytidyl-2-C-methyl-D-erythritol kinase: BJD96_12640.
trans,trans-Farnesyl diphosphate => di-trans,poly-cis-Undecaprenyl diphosphate. trans,trans-Farnesyl diphosphate + 8 Isopentenyl diphosphate <=> di-trans,poly-cis-Undecaprenyl diphosphate + 8 Diphosphate (R06447, EC 2.5.1.31). Catalysed by undecaprenyl diphosphate synthase: BJD96_08360.
trans,trans-Farnesyl diphosphate => all-trans-Heptaprenyl diphosphate. trans,trans-Farnesyl diphosphate + 4 Isopentenyl diphosphate <=> all-trans-Heptaprenyl diphosphate + 4 Diphosphate (R09247, EC 2.5.1.30). Catalysed by heptaprenyl diphosphate synthase component 1: BJD96_06940; heptaprenyl diphosphate synthase component 2: BJD96_06950.

Modules complete in this genome
C10-C20 isoprenoid biosynthesis, bacteria (M00364)
